FANhyb_rscf00003589.1.g00001.1 targets (part 1 of 2)
Fragaria x ananassa, PlantRegMap

Method: promoter scan with the factor's binding motif, no further support

Genes with the motif in their promoter (1569):
FANhyb_icon00000028_a.1.g00001.1 FANhyb_icon00000045_a.1.g00001.1 FANhyb_icon00000050_a.1.g00001.1 FANhyb_icon00000057_a.1.g00001.1 FANhyb_icon00000148_a.1.g00001.1 FANhyb_icon00000168_a.1.g00001.1 FANhyb_icon00000176_a.1.g00001.1 FANhyb_icon00000265_a.1.g00001.1 FANhyb_icon00000300_a.1.g00001.1 FANhyb_icon00000311_a.1.g00001.1 FANhyb_icon00000352_a.1.g00001.1 FANhyb_icon00000542_a.1.g00001.1 FANhyb_icon00000800_a.1.g00001.1 FANhyb_icon00000814_a.1.g00001.1 FANhyb_icon00000857_a.1.g00001.1 FANhyb_icon00000929_a.1.g00001.1 FANhyb_icon00001077_a.1.g00001.1 FANhyb_icon00001107_a.1.g00001.1 FANhyb_icon00001141_a.1.g00001.1 FANhyb_icon00001160_a.1.g00001.1 FANhyb_icon00001188_a.1.g00001.1 FANhyb_icon00001341_a.1.g00001.1 FANhyb_icon00001446_a.1.g00001.1 FANhyb_icon00001526_a.1.g00001.1 FANhyb_icon00001656_a.1.g00001.1
FANhyb_icon00001725_a.1.g00001.1 FANhyb_icon00001729_a.1.g00001.1 FANhyb_icon00001797_a.1.g00001.1 FANhyb_icon00001807_a.1.g00001.1 FANhyb_icon00001875_a.1.g00001.1 FANhyb_icon00001885_a.1.g00001.1 FANhyb_icon00002088_a.1.g00001.1 FANhyb_icon00002088_a.1.g00002.1 FANhyb_icon00002118_a.1.g00001.1 FANhyb_icon00002186_a.1.g00001.1 FANhyb_icon00002438_a.1.g00001.1 FANhyb_icon00002523_a.1.g00001.1 FANhyb_icon00002685_a.1.g00001.1 FANhyb_icon00002746_a.1.g00001.1 FANhyb_icon00002753_a.1.g00001.1 FANhyb_icon00002878_a.1.g00002.1 FANhyb_icon00003058_a.1.g00001.1 FANhyb_icon00003189_a.1.g00002.1 FANhyb_icon00003201_a.1.g00001.1 FANhyb_icon00003213_a.1.g00001.1 FANhyb_icon00003233_a.1.g00001.1 FANhyb_icon00003266_a.1.g00001.1 FANhyb_icon00003503_a.1.g00001.1 FANhyb_icon00003505_a.1.g00001.1 FANhyb_icon00003595_a.1.g00001.1
FANhyb_icon00003735_a.1.g00001.1 FANhyb_icon00003739_a.1.g00001.1 FANhyb_icon00003878_a.1.g00001.1 FANhyb_icon00004003_a.1.g00001.1 FANhyb_icon00004023_a.1.g00001.1 FANhyb_icon00004036_a.1.g00001.1 FANhyb_icon00004042_a.1.g00001.1 FANhyb_icon00004149_a.1.g00001.1 FANhyb_icon00004171_a.1.g00001.1 FANhyb_icon00004351_a.1.g00001.1 FANhyb_icon00004423_a.1.g00001.1 FANhyb_icon00004561_a.1.g00001.1 FANhyb_icon00004649_a.1.g00001.1 FANhyb_icon00004675_a.1.g00001.1 FANhyb_icon00004895_a.1.g00001.1 FANhyb_icon00004981_a.1.g00001.1 FANhyb_icon00005012_a.1.g00001.1 FANhyb_icon00005140_a.1.g00001.1 FANhyb_icon00005162_a.1.g00001.1 FANhyb_icon00005170_a.1.g00001.1 FANhyb_icon00005209_a.1.g00001.1 FANhyb_icon00005232_a.1.g00001.1 FANhyb_icon00005250_a.1.g00001.1 FANhyb_icon00005485_a.1.g00001.1 FANhyb_icon00005561_a.1.g00001.1
FANhyb_icon00005561_a.1.g00002.1 FANhyb_icon00005671_a.1.g00001.1 FANhyb_icon00005685_a.1.g00001.1 FANhyb_icon00005871_a.1.g00001.1 FANhyb_icon00005983_a.1.g00001.1 FANhyb_icon00005994_a.1.g00001.1 FANhyb_icon00006163_a.1.g00001.1 FANhyb_icon00006270_a.1.g00001.1 FANhyb_icon00006307_a.1.g00001.1 FANhyb_icon00006309_a.1.g00001.1 FANhyb_icon00006354_a.1.g00001.1 FANhyb_icon00006354_a.1.g00002.1 FANhyb_icon00006396_a.1.g00001.1 FANhyb_icon00006493_a.1.g00001.1 FANhyb_icon00006508_a.1.g00001.1 FANhyb_icon00006642_a.1.g00001.1 FANhyb_icon00006898_a.1.g00001.1 FANhyb_icon00006898_a.1.g00002.1 FANhyb_icon00006914_a.1.g00001.1 FANhyb_icon00006994_a.1.g00001.1 FANhyb_icon00007061_a.1.g00001.1 FANhyb_icon00007265_a.1.g00001.1 FANhyb_icon00007265_a.1.g00002.1 FANhyb_icon00007310_a.1.g00001.1 FANhyb_icon00007378_a.1.g00001.1
FANhyb_icon00007435_a.1.g00001.1 FANhyb_icon00007512_a.1.g00001.1 FANhyb_icon00007625_a.1.g00001.1 FANhyb_icon00008235_a.1.g00001.1 FANhyb_icon00008268_a.1.g00001.1 FANhyb_icon00008360_a.1.g00001.1 FANhyb_icon00008425_a.1.g00001.1 FANhyb_icon00008434_a.1.g00001.1 FANhyb_icon00008511_a.1.g00001.1 FANhyb_icon00008595_a.1.g00001.1 FANhyb_icon00008860_a.1.g00001.1 FANhyb_icon00008959_a.1.g00001.1 FANhyb_icon00009036_a.1.g00001.1 FANhyb_icon00009071_a.1.g00001.1 FANhyb_icon00009074_a.1.g00001.1 FANhyb_icon00009120_a.1.g00001.1 FANhyb_icon00009446_a.1.g00001.1 FANhyb_icon00009760_a.1.g00001.1 FANhyb_icon00009997_a.1.g00001.1 FANhyb_icon00010062_a.1.g00001.1 FANhyb_icon00010114_a.1.g00001.1 FANhyb_icon00010348_a.1.g00001.1 FANhyb_icon00010411_a.1.g00001.1 FANhyb_icon00010586_a.1.g00001.1 FANhyb_icon00010624_a.1.g00001.1
FANhyb_icon00010674_a.1.g00001.1 FANhyb_icon00010864_a.1.g00001.1 FANhyb_icon00010973_a.1.g00001.1 FANhyb_icon00011292_a.1.g00001.1 FANhyb_icon00011616_a.1.g00001.1 FANhyb_icon00011691_a.1.g00001.1 FANhyb_icon00011801_a.1.g00001.1 FANhyb_icon00011922_a.1.g00001.1 FANhyb_icon00011926_a.1.g00001.1 FANhyb_icon00012102_a.1.g00001.1 FANhyb_icon00012134_a.1.g00001.1 FANhyb_icon00012203_a.1.g00001.1 FANhyb_icon00012295_a.1.g00001.1 FANhyb_icon00012327_a.1.g00001.1 FANhyb_icon00012342_a.1.g00001.1 FANhyb_icon00012439_a.1.g00001.1 FANhyb_icon00012461_a.1.g00001.1 FANhyb_icon00012477_a.1.g00001.1 FANhyb_icon00012557_a.1.g00001.1 FANhyb_icon00012607_a.1.g00001.1 FANhyb_icon00012630_a.1.g00001.1 FANhyb_icon00012818_a.1.g00001.1 FANhyb_icon00012965_a.1.g00001.1 FANhyb_icon00013011_a.1.g00001.1 FANhyb_icon00013041_a.1.g00001.1
FANhyb_icon00013153_a.1.g00001.1 FANhyb_icon00013319_a.1.g00001.1 FANhyb_icon00013319_a.1.g00002.1 FANhyb_icon00013548_a.1.g00001.1 FANhyb_icon00013571_a.1.g00001.1 FANhyb_icon00013599_a.1.g00001.1 FANhyb_icon00013723_a.1.g00001.1 FANhyb_icon00013797_a.1.g00001.1 FANhyb_icon00013952_a.1.g00001.1 FANhyb_icon00014023_a.1.g00001.1 FANhyb_icon00014043_a.1.g00001.1 FANhyb_icon00014045_a.1.g00001.1 FANhyb_icon00014234_a.1.g00001.1 FANhyb_icon00014305_a.1.g00001.1 FANhyb_icon00014361_a.1.g00001.1 FANhyb_icon00014599_a.1.g00001.1 FANhyb_icon00015039_a.1.g00001.1 FANhyb_icon00015080_a.1.g00001.1 FANhyb_icon00015193_a.1.g00001.1 FANhyb_icon00015339_a.1.g00001.1 FANhyb_icon00015413_a.1.g00001.1 FANhyb_icon00015447_a.1.g00001.1 FANhyb_icon00015457_a.1.g00001.1 FANhyb_icon00015693_a.1.g00001.1 FANhyb_icon00015767_a.1.g00001.1
FANhyb_icon00015779_a.1.g00001.1 FANhyb_icon00015927_a.1.g00001.1 FANhyb_icon00015989_a.1.g00001.1 FANhyb_icon00016142_a.1.g00001.1 FANhyb_icon00016173_a.1.g00001.1 FANhyb_icon00016208_a.1.g00001.1 FANhyb_icon00016415_a.1.g00001.1 FANhyb_icon00016489_a.1.g00001.1 FANhyb_icon00016618_a.1.g00001.1 FANhyb_icon00016747_a.1.g00001.1 FANhyb_icon00016799_a.1.g00001.1 FANhyb_icon00016892_a.1.g00001.1 FANhyb_icon00016978_a.1.g00001.1 FANhyb_icon00017062_a.1.g00001.1 FANhyb_icon00017110_a.1.g00001.1 FANhyb_icon00017172_a.1.g00001.1 FANhyb_icon00017294_a.1.g00001.1 FANhyb_icon00017355_a.1.g00001.1 FANhyb_icon00017558_a.1.g00001.1 FANhyb_icon00017573_a.1.g00001.1 FANhyb_icon00017584_a.1.g00001.1 FANhyb_icon00017696_a.1.g00001.1 FANhyb_icon00017702_a.1.g00001.1 FANhyb_icon00017964_a.1.g00001.1 FANhyb_icon00018048_a.1.g00001.1
FANhyb_icon00018061_a.1.g00001.1 FANhyb_icon00018223_a.1.g00001.1 FANhyb_icon00018381_a.1.g00001.1 FANhyb_icon00018764_a.1.g00001.1 FANhyb_icon00018764_a.1.g00002.1 FANhyb_icon00018794_a.1.g00001.1 FANhyb_icon00018805_a.1.g00001.1 FANhyb_icon00018975_a.1.g00001.1 FANhyb_icon00019179_a.1.g00001.1 FANhyb_icon00019243_a.1.g00001.1 FANhyb_icon00019281_a.1.g00001.1 FANhyb_icon00019326_a.1.g00001.1 FANhyb_icon00019421_a.1.g00001.1 FANhyb_icon00019531_a.1.g00001.1 FANhyb_icon00019614_a.1.g00001.1 FANhyb_icon00019759_a.1.g00001.1 FANhyb_icon00019812_a.1.g00001.1 FANhyb_icon00019940_a.1.g00001.1 FANhyb_icon00020003_a.1.g00001.1 FANhyb_icon00020251_a.1.g00001.1 FANhyb_icon00020314_a.1.g00001.1 FANhyb_icon00020418_a.1.g00001.1 FANhyb_icon00020738_a.1.g00001.1 FANhyb_icon00020754_a.1.g00001.1 FANhyb_icon00020783_a.1.g00001.1
FANhyb_icon00020923_a.1.g00001.1 FANhyb_icon00020976_a.1.g00001.1 FANhyb_icon00021217_a.1.g00001.1 FANhyb_icon00021370_a.1.g00001.1 FANhyb_icon00021425_a.1.g00001.1 FANhyb_icon00021477_a.1.g00001.1 FANhyb_icon00021769_a.1.g00001.1 FANhyb_icon00021790_a.1.g00001.1 FANhyb_icon00021829_a.1.g00001.1 FANhyb_icon00021866_a.1.g00001.1 FANhyb_icon00022015_a.1.g00001.1 FANhyb_icon00022141_a.1.g00001.1 FANhyb_icon00022181_a.1.g00001.1 FANhyb_icon00022242_a.1.g00001.1 FANhyb_icon00022282_a.1.g00001.1 FANhyb_icon00022403_a.1.g00001.1 FANhyb_icon00022480_a.1.g00001.1 FANhyb_icon00022545_a.1.g00001.1 FANhyb_icon00022784_a.1.g00001.1 FANhyb_icon00022855_a.1.g00001.1 FANhyb_icon00022969_a.1.g00001.1 FANhyb_icon00023115_a.1.g00001.1 FANhyb_icon00023274_a.1.g00001.1 FANhyb_icon00023329_a.1.g00001.1 FANhyb_icon00023379_a.1.g00001.1
FANhyb_icon00023782_a.1.g00001.1 FANhyb_icon00023887_a.1.g00001.1 FANhyb_icon00023935_a.1.g00001.1 FANhyb_icon00023946_a.1.g00001.1 FANhyb_icon00023990_a.1.g00001.1 FANhyb_icon00024052_a.1.g00001.1 FANhyb_icon00024078_a.1.g00001.1 FANhyb_icon00024271_a.1.g00001.1 FANhyb_icon00024491_a.1.g00001.1 FANhyb_icon00024516_a.1.g00001.1 FANhyb_icon00024795_a.1.g00002.1 FANhyb_icon00024838_a.1.g00001.1 FANhyb_icon00024965_a.1.g00001.1 FANhyb_icon00024974_a.1.g00001.1 FANhyb_icon00025028_a.1.g00001.1 FANhyb_icon00025082_a.1.g00001.1 FANhyb_icon00025182_a.1.g00001.1 FANhyb_icon00025487_a.1.g00001.1 FANhyb_icon00025650_a.1.g00001.1 FANhyb_icon00025781_a.1.g00001.1 FANhyb_icon00025811_a.1.g00001.1 FANhyb_icon00025838_a.1.g00001.1 FANhyb_icon00026252_a.1.g00001.1 FANhyb_icon00026527_a.1.g00001.1 FANhyb_icon00026740_a.1.g00001.1
FANhyb_icon00027142_a.1.g00001.1 FANhyb_icon00027277_a.1.g00001.1 FANhyb_icon00027301_a.1.g00001.1 FANhyb_icon00027322_a.1.g00001.1 FANhyb_icon00027333_a.1.g00001.1 FANhyb_icon00027517_a.1.g00001.1 FANhyb_icon00027690_a.1.g00001.1 FANhyb_icon00027720_a.1.g00001.1 FANhyb_icon00027850_a.1.g00001.1 FANhyb_icon00027876_a.1.g00001.1 FANhyb_icon00027958_a.1.g00001.1 FANhyb_icon00028042_a.1.g00001.1 FANhyb_icon00028083_a.1.g00001.1 FANhyb_icon00028164_a.1.g00001.1 FANhyb_icon00028225_a.1.g00001.1 FANhyb_icon00028316_a.1.g00001.1 FANhyb_icon00028390_a.1.g00001.1 FANhyb_icon00028736_a.1.g00001.1 FANhyb_icon00028826_a.1.g00001.1 FANhyb_icon00028952_a.1.g00001.1 FANhyb_icon00029044_a.1.g00001.1 FANhyb_icon00029401_a.1.g00001.1 FANhyb_icon00029449_a.1.g00001.1 FANhyb_icon00029947_a.1.g00001.1 FANhyb_icon00030326_a.1.g00001.1
FANhyb_icon00030355_a.1.g00001.1 FANhyb_icon00030429_a.1.g00001.1 FANhyb_icon00030933_a.1.g00001.1 FANhyb_icon00030990_a.1.g00001.1 FANhyb_icon00031092_a.1.g00001.1 FANhyb_icon00031232_a.1.g00001.1 FANhyb_icon00031522_a.1.g00001.1 FANhyb_icon00031546_a.1.g00001.1 FANhyb_icon00031868_a.1.g00001.1 FANhyb_icon00031986_a.1.g00001.1 FANhyb_icon00032084_a.1.g00001.1 FANhyb_icon00032098_a.1.g00001.1 FANhyb_icon00032142_a.1.g00001.1 FANhyb_icon00032732_a.1.g00001.1 FANhyb_icon00032901_a.1.g00001.1 FANhyb_icon00033001_a.1.g00001.1 FANhyb_icon00033217_a.1.g00001.1 FANhyb_icon00033373_a.1.g00001.1 FANhyb_icon00033382_a.1.g00001.1 FANhyb_icon00033434_a.1.g00001.1 FANhyb_icon00033784_a.1.g00001.1 FANhyb_icon00034197_a.1.g00001.1 FANhyb_icon00034359_a.1.g00001.1 FANhyb_icon00034367_a.1.g00001.1 FANhyb_icon00034386_a.1.g00001.1
FANhyb_icon00034860_a.1.g00001.1 FANhyb_icon00034919_a.1.g00001.1 FANhyb_icon00034987_a.1.g00001.1 FANhyb_icon00035043_a.1.g00001.1 FANhyb_icon00035230_a.1.g00001.1 FANhyb_icon00035892_a.1.g00001.1 FANhyb_icon00036002_a.1.g00001.1 FANhyb_icon00036236_a.1.g00001.1 FANhyb_icon00036310_a.1.g00001.1 FANhyb_icon00036331_a.1.g00001.1 FANhyb_icon00036362_a.1.g00001.1 FANhyb_icon00036477_a.1.g00001.1 FANhyb_icon00036752_a.1.g00001.1 FANhyb_icon00037159_a.1.g00001.1 FANhyb_icon00037173_a.1.g00001.1 FANhyb_icon00037261_a.1.g00001.1 FANhyb_icon00037390_a.1.g00002.1 FANhyb_icon00037439_a.1.g00001.1 FANhyb_icon00037638_a.1.g00001.1 FANhyb_icon00038009_a.1.g00001.1 FANhyb_icon00038266_a.1.g00001.1 FANhyb_icon00038337_a.1.g00001.1 FANhyb_icon00038484_a.1.g00001.1 FANhyb_icon00038626_a.1.g00001.1 FANhyb_icon00038643_a.1.g00001.1
FANhyb_icon00038854_a.1.g00001.1 FANhyb_icon00038916_a.1.g00001.1 FANhyb_icon00039046_a.1.g00001.1 FANhyb_icon00039083_a.1.g00001.1 FANhyb_icon00039540_a.1.g00001.1 FANhyb_icon00039922_a.1.g00001.1 FANhyb_icon00039969_a.1.g00001.1 FANhyb_icon00040539_a.1.g00001.1 FANhyb_icon00040599_a.1.g00001.1 FANhyb_icon00040990_a.1.g00001.1 FANhyb_icon00041049_a.1.g00001.1 FANhyb_icon00041176_a.1.g00001.1 FANhyb_icon00041354_a.1.g00002.1 FANhyb_icon00041488_a.1.g00001.1 FANhyb_icon00041488_a.1.g00002.1 FANhyb_icon00041545_a.1.g00001.1 FANhyb_icon00041608_a.1.g00001.1 FANhyb_icon00041781_a.1.g00001.1 FANhyb_icon00042447_a.1.g00001.1 FANhyb_icon00042790_a.1.g00001.1 FANhyb_icon00042972_a.1.g00001.1 FANhyb_icon00042998_a.1.g00001.1 FANhyb_icon00043176_a.1.g00001.1 FANhyb_icon00043333_a.1.g00001.1 FANhyb_icon00043368_a.1.g00001.1
FANhyb_icon00043409_a.1.g00001.1 FANhyb_icon00043586_a.1.g00001.1 FANhyb_icon00043900_a.1.g00001.1 FANhyb_icon00043993_a.1.g00001.1 FANhyb_icon00044190_a.1.g00001.1 FANhyb_icon00044568_a.1.g00001.1 FANhyb_icon00044842_a.1.g00001.1 FANhyb_icon00045158_a.1.g00001.1 FANhyb_icon00045192_a.1.g00001.1 FANhyb_icon00045327_a.1.g00001.1 FANhyb_icon00045353_a.1.g00001.1 FANhyb_icon00045600_a.1.g00001.1 FANhyb_icon00045805_a.1.g00001.1 FANhyb_icon00046210_a.1.g00001.1 FANhyb_icon00046239_a.1.g00001.1 FANhyb_icon00046442_a.1.g00001.1 FANhyb_icon00046596_a.1.g00001.1 FANhyb_icon00046779_a.1.g00001.1 FANhyb_icon00046916_a.1.g00001.1 FANhyb_icon00047022_a.1.g00001.1 FANhyb_icon00047099_a.1.g00001.1 FANhyb_icon00047476_a.1.g00001.1 FANhyb_icon00047583_a.1.g00001.1 FANhyb_icon00048213_a.1.g00001.1 FANhyb_icon00048278_a.1.g00001.1
FANhyb_icon00048445_a.1.g00001.1 FANhyb_icon00048616_a.1.g00001.1 FANhyb_icon00050028_a.1.g00001.1 FANhyb_icon00050107_a.1.g00002.1 FANhyb_icon00050110_a.1.g00001.1 FANhyb_icon00050231_a.1.g00001.1 FANhyb_icon00050253_a.1.g00001.1 FANhyb_icon00050324_a.1.g00001.1 FANhyb_icon00050361_a.1.g00001.1 FANhyb_icon00050521_a.1.g00001.1 FANhyb_icon00050818_a.1.g00001.1 FANhyb_icon00050933_a.1.g00001.1 FANhyb_icon00050974_a.1.g00001.1 FANhyb_icon00050981_a.1.g00001.1 FANhyb_icon00051094_a.1.g00001.1 FANhyb_icon00051125_a.1.g00001.1 FANhyb_icon00051125_a.1.g00002.1 FANhyb_icon00051509_a.1.g00001.1 FANhyb_icon00051643_a.1.g00001.1 FANhyb_icon00052593_a.1.g00001.1 FANhyb_icon00052594_a.1.g00001.1 FANhyb_icon00052606_a.1.g00001.1 FANhyb_icon00052735_a.1.g00001.1 FANhyb_icon00053155_a.1.g00001.1 FANhyb_icon00053508_a.1.g00001.1
FANhyb_icon00053605_a.1.g00001.1 FANhyb_icon00053909_a.1.g00001.1 FANhyb_icon00053990_a.1.g00001.1 FANhyb_icon00054316_a.1.g00001.1 FANhyb_icon00054504_a.1.g00001.1 FANhyb_icon00054513_a.1.g00001.1 FANhyb_icon00054542_a.1.g00001.1 FANhyb_icon00054542_a.1.g00002.1 FANhyb_icon00054712_a.1.g00001.1 FANhyb_icon00054785_a.1.g00001.1 FANhyb_icon00055136_a.1.g00001.1 FANhyb_icon00055221_a.1.g00001.1 FANhyb_icon00055340_a.1.g00001.1 FANhyb_icon00055479_a.1.g00001.1 FANhyb_icon00055649_a.1.g00001.1 FANhyb_icon00055720_a.1.g00001.1 FANhyb_icon00055746_a.1.g00001.1 FANhyb_icon00055807_a.1.g00001.1 FANhyb_icon00056564_a.1.g00001.1 FANhyb_icon00056817_a.1.g00001.1 FANhyb_icon00056857_a.1.g00001.1 FANhyb_icon00057258_a.1.g00001.1 FANhyb_icon00057595_a.1.g00001.1 FANhyb_icon00057794_a.1.g00001.1 FANhyb_icon00058285_a.1.g00001.1
FANhyb_icon00058537_a.1.g00001.1 FANhyb_icon00058637_a.1.g00001.1 FANhyb_icon00058966_a.1.g00001.1 FANhyb_icon00059039_a.1.g00001.1 FANhyb_icon00059454_a.1.g00001.1 FANhyb_icon00059852_a.1.g00001.1 FANhyb_icon00059861_a.1.g00001.1 FANhyb_icon00060200_a.1.g00001.1 FANhyb_icon00060200_a.1.g00002.1 FANhyb_icon00060251_a.1.g00001.1 FANhyb_icon00060300_a.1.g00001.1 FANhyb_icon00060562_a.1.g00001.1 FANhyb_icon00060631_a.1.g00001.1 FANhyb_icon00060709_a.1.g00001.1 FANhyb_icon00060731_a.1.g00001.1 FANhyb_icon00061390_a.1.g00001.1 FANhyb_icon00061547_a.1.g00001.1 FANhyb_icon00062782_a.1.g00001.1 FANhyb_icon00063424_a.1.g00001.1 FANhyb_icon00063435_a.1.g00001.1 FANhyb_icon00063649_a.1.g00001.1 FANhyb_icon00064213_a.1.g00001.1 FANhyb_icon00064217_a.1.g00001.1 FANhyb_icon00065919_a.1.g00001.1 FANhyb_icon00066269_a.1.g00001.1
FANhyb_icon13339973_r.1.g00001.1 FANhyb_icon13340483_r.1.g00001.1 FANhyb_icon13350301_o.1.g00001.1 FANhyb_icon13350963_r.1.g00001.1 FANhyb_icon13382529_r.1.g00001.1 FANhyb_icon13421523_r.1.g00001.1 FANhyb_icon13438377_s.1.g00001.1 FANhyb_icon13477969_s.1.g00001.1 FANhyb_icon13500011_r.1.g00001.1 FANhyb_icon13523235_r.1.g00001.1 FANhyb_icon13551953_r.1.g00001.1 FANhyb_icon13579471_r.1.g00001.1 FANhyb_icon13607549_r.1.g00001.1 FANhyb_icon13613023_r.1.g00001.1 FANhyb_icon13620707_s.1.g00001.1 FANhyb_icon13625729_r.1.g00001.1 FANhyb_icon13661747_r.1.g00001.1 FANhyb_icon13681651_s.1.g00001.1 FANhyb_icon13685319_r.1.g00001.1 FANhyb_icon13766547_s.1.g00001.1 FANhyb_icon13791075_r.1.g00001.1 FANhyb_icon13797829_s.1.g00001.1 FANhyb_icon13797831_s.1.g00001.1 FANhyb_icon13899599_s.1.g00001.1 FANhyb_icon13931131_s.1.g00001.1
FANhyb_icon13939383_r.1.g00001.1 FANhyb_icon13952237_o.1.g00001.1 FANhyb_icon13954151_r.1.g00001.1 FANhyb_icon13998447_r.1.g00001.1 FANhyb_icon14015289_r.1.g00001.1 FANhyb_icon14049621_s.1.g00001.1 FANhyb_icon14063859_r.1.g00001.1 FANhyb_icon14094077_s.1.g00001.1 FANhyb_icon14119701_r.1.g00001.1 FANhyb_icon14119701_r.1.g00002.1 FANhyb_icon14124793_r.1.g00001.1 FANhyb_icon14164831_o.1.g00001.1 FANhyb_icon14189489_r.1.g00001.1 FANhyb_icon14198737_r.1.g00001.1 FANhyb_icon14203573_s.1.g00001.1 FANhyb_icon14265223_r.1.g00001.1 FANhyb_icon14359179_s.1.g00001.1 FANhyb_icon14366691_o.1.g00001.1 FANhyb_icon14369361_r.1.g00001.1 FANhyb_icon14395585_r.1.g00001.1 FANhyb_icon14403457_r.1.g00001.1 FANhyb_icon14404771_o.1.g00001.1 FANhyb_icon14421973_r.1.g00001.1 FANhyb_icon14427107_r.1.g00001.1 FANhyb_icon14435445_s.1.g00001.1
FANhyb_icon14437567_s.1.g00001.1 FANhyb_icon14488253_s.1.g00001.1 FANhyb_icon14520953_r.1.g00001.1 FANhyb_icon14551205_r.1.g00001.1 FANhyb_icon14551315_o.1.g00001.1 FANhyb_icon14557779_r.1.g00001.1 FANhyb_icon14568547_s.1.g00001.1 FANhyb_icon14592733_r.1.g00001.1 FANhyb_icon14607945_r.1.g00001.1 FANhyb_icon14629641_s.1.g00001.1 FANhyb_icon14638561_r.1.g00001.1 FANhyb_icon14696335_s.1.g00001.1 FANhyb_icon14746187_s.1.g00001.1 FANhyb_icon14763971_r.1.g00001.1 FANhyb_icon14769687_s.1.g00001.1 FANhyb_icon14779819_r.1.g00001.1 FANhyb_icon14784235_s.1.g00001.1 FANhyb_icon14785881_s.1.g00001.1 FANhyb_icon14795511_r.1.g00001.1 FANhyb_icon14838779_r.1.g00001.1 FANhyb_icon14845213_r.1.g00001.1 FANhyb_icon14891419_r.1.g00001.1 FANhyb_icon14957111_s.1.g00001.1 FANhyb_icon15052689_s.1.g00001.1 FANhyb_icon15082811_o.1.g00001.1
FANhyb_icon15140005_o.1.g00001.1 FANhyb_icon15158337_r.1.g00001.1 FANhyb_icon15174187_o.1.g00001.1 FANhyb_icon15199903_s.1.g00001.1 FANhyb_icon15230197_s.1.g00001.1 FANhyb_icon15272415_o.1.g00001.1 FANhyb_icon15285523_r.1.g00001.1 FANhyb_icon15289983_o.1.g00001.1 FANhyb_icon15291161_r.1.g00001.1 FANhyb_icon15321351_s.1.g00001.1 FANhyb_icon15334895_s.1.g00001.1 FANhyb_icon15374181_r.1.g00001.1 FANhyb_icon15420459_o.1.g00001.1 FANhyb_icon15433199_o.1.g00001.1 FANhyb_icon15433945_s.1.g00001.1 FANhyb_icon15435601_r.1.g00001.1 FANhyb_icon15446827_o.1.g00001.1 FANhyb_icon15446939_o.1.g00001.1 FANhyb_icon15446939_o.1.g00002.1 FANhyb_icon15453263_s.1.g00001.1 FANhyb_icon15494614_s.1.g00001.1 FANhyb_icon15498452_o.1.g00001.1 FANhyb_icon15498764_r.1.g00001.1 FANhyb_icon15510550_o.1.g00001.1 FANhyb_icon15545908_r.1.g00001.1
FANhyb_icon15571360_o.1.g00001.1 FANhyb_icon15577140_s.1.g00001.1 FANhyb_icon15577140_s.1.g00002.1 FANhyb_icon15585146_o.1.g00001.1 FANhyb_icon15621102_o.1.g00001.1 FANhyb_icon15622840_s.1.g00001.1 FANhyb_icon15640140_r.1.g00001.1 FANhyb_icon15683724_r.1.g00001.1 FANhyb_icon15688184_o.1.g00001.1 FANhyb_icon15741716_o.1.g00001.1 FANhyb_icon15753878_o.1.g00001.1 FANhyb_icon15768050_r.1.g00001.1 FANhyb_icon15784216_s.1.g00001.1 FANhyb_icon15802382_r.1.g00001.1 FANhyb_icon15812544_o.1.g00001.1 FANhyb_icon15812544_o.1.g00002.1 FANhyb_icon15821486_s.1.g00001.1 FANhyb_icon15824670_o.1.g00001.1 FANhyb_icon15843860_r.1.g00001.1 FANhyb_icon15844144_o.1.g00001.1 FANhyb_icon15845028_o.1.g00001.1 FANhyb_icon15871660_o.1.g00001.1 FANhyb_icon15890930_s.1.g00001.1 FANhyb_icon15911574_s.1.g00001.1 FANhyb_icon15925160_o.1.g00001.1
FANhyb_icon15934968_r.1.g00001.1 FANhyb_icon15935014_o.1.g00001.1 FANhyb_icon15942668_s.1.g00001.1 FANhyb_icon15949092_s.1.g00001.1 FANhyb_icon15961402_r.1.g00001.1 FANhyb_icon15975102_s.1.g00001.1 FANhyb_icon16011461_o.1.g00001.1 FANhyb_icon16016901_o.1.g00001.1 FANhyb_icon16033149_o.1.g00001.1 FANhyb_icon16033343_r.1.g00001.1 FANhyb_icon16035277_o.1.g00001.1 FANhyb_icon16036823_o.1.g00001.1 FANhyb_icon16040201_s.1.g00001.1 FANhyb_icon16042195_o.1.g00001.1 FANhyb_icon16049813_o.1.g00001.1 FANhyb_icon16050831_o.1.g00001.1 FANhyb_icon16054095_o.1.g00001.1 FANhyb_icon16057921_r.1.g00001.1 FANhyb_icon16083657_o.1.g00001.1 FANhyb_icon16090609_s.1.g00001.1 FANhyb_icon16138607_r.1.g00001.1 FANhyb_icon16143193_s.1.g00001.1 FANhyb_icon16148751_s.1.g00001.1 FANhyb_icon16156655_o.1.g00001.1 FANhyb_icon16180395_r.1.g00001.1
FANhyb_icon16187177_r.1.g00001.1 FANhyb_icon16216285_o.1.g00001.1 FANhyb_icon16227551_r.1.g00001.1 FANhyb_icon16235925_s.1.g00001.1 FANhyb_icon16242823_s.1.g00001.1 FANhyb_icon16245577_s.1.g00002.1 FANhyb_icon16278609_r.1.g00001.1 FANhyb_icon16318723_s.1.g00001.1 FANhyb_icon16322329_o.1.g00001.1 FANhyb_icon16330297_o.1.g00001.1 FANhyb_icon16332231_o.1.g00001.1 FANhyb_icon16336285_s.1.g00001.1 FANhyb_icon16358693_s.1.g00001.1 FANhyb_icon16375501_s.1.g00001.1 FANhyb_icon16379407_o.1.g00001.1 FANhyb_icon16380449_s.1.g00001.1 FANhyb_icon16389069_o.1.g00001.1 FANhyb_icon16398609_s.1.g00001.1 FANhyb_icon16414353_s.1.g00001.1 FANhyb_icon16419243_r.1.g00001.1 FANhyb_icon16447467_r.1.g00001.1 FANhyb_icon16464709_s.1.g00001.1 FANhyb_icon16490885_o.1.g00001.1 FANhyb_icon16504259_o.1.g00001.1 FANhyb_icon16527301_s.1.g00001.1
FANhyb_icon16533355_o.1.g00001.1 FANhyb_icon16538339_o.1.g00001.1 FANhyb_icon16546843_s.1.g00001.1 FANhyb_icon16557893_s.1.g00001.1 FANhyb_icon16573399_o.1.g00001.1 FANhyb_icon16574975_s.1.g00001.1 FANhyb_icon16574977_s.1.g00001.1 FANhyb_icon16641359_o.1.g00001.1 FANhyb_icon16662619_r.1.g00001.1 FANhyb_icon16694007_s.1.g00001.1 FANhyb_icon16694953_o.1.g00001.1 FANhyb_icon16703539_s.1.g00001.1 FANhyb_icon16729045_s.1.g00001.1 FANhyb_icon16741185_s.1.g00001.1 FANhyb_icon16746613_r.1.g00001.1 FANhyb_icon16754741_s.1.g00001.1 FANhyb_icon16773703_o.1.g00001.1 FANhyb_icon16787235_r.1.g00001.1 FANhyb_icon16828641_r.1.g00001.1 FANhyb_icon16858880_r.1.g00001.1 FANhyb_icon16863882_r.1.g00001.1 FANhyb_icon16900636_r.1.g00001.1 FANhyb_icon16901714_s.1.g00001.1 FANhyb_icon16905064_r.1.g00001.1 FANhyb_icon16917274_o.1.g00001.1
FANhyb_icon16918366_o.1.g00001.1 FANhyb_icon17001342_o.1.g00001.1 FANhyb_icon17001848_s.1.g00001.1 FANhyb_icon17032146_o.1.g00001.1 FANhyb_icon17054632_s.1.g00001.1 FANhyb_icon17061908_s.1.g00001.1 FANhyb_icon17073412_s.1.g00001.1 FANhyb_icon17087432_s.1.g00001.1 FANhyb_icon17087434_s.1.g00001.1 FANhyb_icon17112348_r.1.g00001.1 FANhyb_icon17122823_r.1.g00001.1 FANhyb_icon17129909_o.1.g00001.1 FANhyb_icon17130821_s.1.g00001.1 FANhyb_icon17150505_r.1.g00001.1 FANhyb_icon17178020_o.1.g00001.1 FANhyb_icon17202062_o.1.g00001.1 FANhyb_icon17215944_o.1.g00001.1 FANhyb_icon17232512_o.1.g00001.1 FANhyb_icon17257014_r.1.g00001.1 FANhyb_icon17268882_s.1.g00001.1 FANhyb_icon17268884_s.1.g00001.1 FANhyb_icon17278956_s.1.g00001.1 FANhyb_icon17283262_s.1.g00001.1 FANhyb_icon17315216_s.1.g00001.1 FANhyb_icon17334684_o.1.g00001.1
FANhyb_icon17389848_s.1.g00001.1 FANhyb_icon17422698_s.1.g00001.1 FANhyb_icon17435048_r.1.g00001.1 FANhyb_icon17450492_o.1.g00001.1 FANhyb_icon17452622_r.1.g00001.1 FANhyb_icon17467678_o.1.g00001.1 FANhyb_icon17484986_s.1.g00001.1 FANhyb_icon17497632_r.1.g00001.1 FANhyb_icon17503760_o.1.g00001.1 FANhyb_icon17506865_s.1.g00001.1 FANhyb_icon17523005_r.1.g00001.1 FANhyb_icon17523007_r.1.g00001.1 FANhyb_icon17545313_o.1.g00001.1 FANhyb_icon17555799_o.1.g00001.1 FANhyb_icon17585223_s.1.g00001.1 FANhyb_icon17607889_o.1.g00001.1 FANhyb_icon17607889_o.1.g00002.1 FANhyb_icon17632663_o.1.g00001.1 FANhyb_icon17676477_s.1.g00001.1 FANhyb_icon17676479_s.1.g00001.1 FANhyb_icon17696059_o.1.g00001.1 FANhyb_icon17696059_o.1.g00002.1 FANhyb_icon17697755_o.1.g00001.1 FANhyb_icon17720111_o.1.g00001.1 FANhyb_icon17729451_o.1.g00001.1
FANhyb_icon17740771_r.1.g00001.1 FANhyb_icon17763789_o.1.g00001.1 FANhyb_icon17763789_o.1.g00002.1 FANhyb_icon17788059_o.1.g00001.1 FANhyb_icon17791065_s.1.g00001.1 FANhyb_icon17824519_o.1.g00001.1 FANhyb_icon17839451_o.1.g00001.1 FANhyb_icon17864239_o.1.g00001.1 FANhyb_icon17886525_o.1.g00001.1 FANhyb_icon17891111_r.1.g00001.1 FANhyb_icon17901731_s.1.g00001.1 FANhyb_icon17909519_s.1.g00001.1 FANhyb_icon17927711_s.1.g00001.1 FANhyb_icon17931105_s.1.g00001.1 FANhyb_icon17957561_s.1.g00001.1 FANhyb_icon17980449_o.1.g00001.1 FANhyb_icon17983697_o.1.g00001.1 FANhyb_icon17994989_s.1.g00002.1 FANhyb_icon18008649_s.1.g00001.1 FANhyb_icon18016345_s.1.g00001.1 FANhyb_icon18049807_s.1.g00001.1 FANhyb_icon18050151_s.1.g00001.1 FANhyb_icon18058697_s.1.g00001.1 FANhyb_icon18076351_o.1.g00001.1 FANhyb_icon18076615_o.1.g00001.1
FANhyb_icon18121557_s.1.g00001.1 FANhyb_icon18129947_s.1.g00001.1 FANhyb_icon18130665_r.1.g00001.1 FANhyb_icon18131411_s.1.g00001.1 FANhyb_icon18132421_s.1.g00001.1 FANhyb_icon18143367_s.1.g00001.1 FANhyb_icon18146355_r.1.g00001.1 FANhyb_icon18156979_o.1.g00001.1 FANhyb_icon18179649_s.1.g00001.1 FANhyb_icon18180965_s.1.g00001.1 FANhyb_icon18226417_o.1.g00001.1 FANhyb_icon18236073_s.1.g00001.1 FANhyb_icon18253413_s.1.g00001.1 FANhyb_icon18254505_s.1.g00001.1 FANhyb_icon18257557_s.1.g00001.1 FANhyb_icon18262821_s.1.g00001.1 FANhyb_icon18274501_o.1.g00001.1 FANhyb_icon18295673_s.1.g00001.1 FANhyb_icon18297255_r.1.g00001.1 FANhyb_icon18317539_s.1.g00001.1 FANhyb_icon18317541_s.1.g00001.1 FANhyb_icon18338931_o.1.g00001.1 FANhyb_icon18345921_s.1.g00001.1 FANhyb_icon18351787_o.1.g00001.1 FANhyb_icon18358741_s.1.g00001.1
